Beta oxidation of poly-unsaturated fatty acids (mitochondrial) in Haemonchus contortus
Subsystem of Haecon_GEMv0.0 (haecon-GEM), a genome-scale metabolic model of Haemonchus contortus. It holds 22 reactions and 9 genes.

1. MAR01174, EC 2.3.1.16, 1.1.1.211
   3-oxo-10(R)-hydroxy-octadeca-(6E,8E,12Z)-trienoate + CoA => 8(R)-hydroxy-hexadeca-(4E,6E,10Z)-trienoate + acetyl-CoA  (mitochondria)
   Genes: V3C99_000507 and V3C99_002456 and V3C99_005832
   Evidence: PMID 11356170

2. MAR01175, EC 1.3.3.6
   8(R)-hydroxy-hexadeca-(4E,6E,10Z)-trienoate + O2 => 8(R)-hydroxy-hexadeca-(2E,4E,6E,10Z)-tetraenoate + H2O2  (mitochondria)
   Genes: V3C99_007326 or V3C99_009513
   Evidence: PMID 11356170

3. MAR01176, EC 1.3.1.34
   8(R)-hydroxy-hexadeca-(2E,4E,6E,10Z)-tetraenoate + H+ + NADPH => 8(R)-hydroxy-hexadeca-(2E,6E,10Z)-trienoate + NADP+  (mitochondria)
   Genes: V3C99_011015
   Evidence: PMID 11356170

4. MAR01177, EC 4.2.1.17
   8(R)-hydroxy-hexadeca-(2E,6E,10Z)-trienoate + H2O => 3(S),8(R)-dihydroxy-(6E,10Z)-hexadecadienoate  (mitochondria)
   Genes: V3C99_005832
   Evidence: PMID 11356170

5. MAR01178, EC 1.1.1.35, 1.1.1.211
   3(S),8(R)-dihydroxy-(6E,10Z)-hexadecadienoate + NAD+ => 3-oxo-8(R)-hydroxy-hexadeca-(6E,10Z)-dienoate + H+ + NADH  (mitochondria)
   Genes: (V3C99_014647 or V3C99_018939) and V3C99_005832 and V3C99_009075
   Evidence: PMID 11356170

6. MAR01179, EC 2.3.1.16, 1.1.1.211
   3-oxo-8(R)-hydroxy-hexadeca-(6E,10Z)-dienoate + CoA => 6(R)-hydroxy-tetradeca-(4E,8Z)-dienoate + acetyl-CoA  (mitochondria)
   Genes: V3C99_000507 and V3C99_002456 and V3C99_005832
   Evidence: PMID 11356170

7. MAR01180, EC 1.3.3.6
   6(R)-hydroxy-tetradeca-(4E,8Z)-dienoate + O2 => 6(R)-hydroxy-tetradeca-(2E,4E,8Z)-trienoate + H2O2  (mitochondria)
   Genes: V3C99_007326 or V3C99_009513
   Evidence: PMID 11356170

8. MAR01181, EC 1.3.1.34
   6(R)-hydroxy-tetradeca-(2E,4E,8Z)-trienoate + H+ + NADPH <=> 6(R)-hydroxy-tetradeca-(2E,8Z)-dienoate + NADP+  (mitochondria)
   Genes: V3C99_011015
   Evidence: PMID 11356170

9. MAR01182, EC 4.2.1.17
   6(R)-hydroxy-tetradeca-(2E,8Z)-dienoate + H2O => 3(S),6(R)-dihydroxy-tetradec-(8Z)-enoate  (mitochondria)
   Genes: V3C99_005832
   Evidence: PMID 11356170

10. MAR01183, EC 1.1.1.35, 1.1.1.211
   3(S),6(R)-dihydroxy-tetradec-(8Z)-enoate + NAD+ => 3-oxo-6(R)-hydroxy-tetradec-8-cis-enoate + H+ + NADH  (mitochondria)
   Genes: (V3C99_014647 or V3C99_018939) and V3C99_005832 and V3C99_009075
   Evidence: PMID 11356170

11. MAR01184, EC 2.3.1.16, 1.1.1.211
   3-oxo-6(R)-hydroxy-tetradec-8-cis-enoate + CoA => 4(R)-hydroxy-dodec-(6Z)-enoate + acetyl-CoA  (mitochondria)
   Genes: V3C99_000507 and V3C99_002456 and V3C99_005832
   Evidence: PMID 11356170

12. MAR01221, EC 2.3.1.16, 1.1.1.211
   3-oxo-8(S)-hydroxy-hexadeca-(6E,10Z)-dienoate + CoA <=> 6(S)-hydroxy-tetradeca-(4E,8Z)-dienoate + acetyl-CoA  (mitochondria)
   Genes: V3C99_000507 and V3C99_002456 and V3C99_005832
   Evidence: PMID 11356170

13. MAR01223, EC 1.3.3.6
   6(S)-hydroxy-tetradeca-(4E,8Z)-dienoate + O2 => 6(S)-hydroxy-tetradeca-(2E,4E,8Z)-trienoate + H2O2  (mitochondria)
   Genes: V3C99_007326 or V3C99_009513
   Evidence: PMID 11356170

14. MAR01222, EC 1.3.1.34
   6(S)-hydroxy-tetradeca-(2E,4E,8Z)-trienoate + H+ + NADPH <=> 6(S)-hydroxy-tetradeca-(2E,8Z)-dienoate + NADP+  (mitochondria)
   Genes: V3C99_011015
   Evidence: PMID 11356170

15. MAR01224, EC 4.2.1.17
   6(S)-hydroxy-tetradeca-(2E,8Z)-dienoate + H2O => 3(S),6(S)-dihydroxy-tetradec-(8Z)-enoate  (mitochondria)
   Genes: V3C99_005832
   Evidence: PMID 11356170

16. MAR01225, EC 1.1.1.35, 1.1.1.211
   3(S),6(S)-dihydroxy-tetradec-(8Z)-enoate + NAD+ => 3-oxo-6(S)-hydroxy-tetradec-(8Z)-enoate + H+ + NADH  (mitochondria)
   Genes: (V3C99_014647 or V3C99_018939) and V3C99_005832 and V3C99_009075
   Evidence: PMID 11356170

17. MAR01226, EC 2.3.1.16, 1.1.1.211
   3-oxo-6(S)-hydroxy-tetradec-(8Z)-enoate + CoA => 4(S)-hydroxy-dodec-(6Z)-enoate + acetyl-CoA  (mitochondria)
   Genes: V3C99_000507 and V3C99_002456 and V3C99_005832
   Evidence: PMID 11356170

18. MAR01216, EC 2.3.1.16, 1.1.1.211
   3-oxo-10(S)-hydroxy-octadeca-(6E,8E,12Z)-trienoate + CoA => 8(S)-hydroxy-hexadeca-(4E,6E,10Z)-trienoate + acetyl-CoA  (mitochondria)
   Genes: V3C99_000507 and V3C99_002456 and V3C99_005832
   Evidence: PMID 11356170

19. MAR01217, EC 1.3.3.6
   8(S)-hydroxy-hexadeca-(4E,6E,10Z)-trienoate + O2 => 8(S)-hydroxy-hexadeca-(2E,4E,6E,10Z)-tetraenoate + H2O2  (mitochondria)
   Genes: V3C99_007326 or V3C99_009513
   Evidence: PMID 11356170

20. MAR01218, EC 1.3.1.34
   8(S)-hydroxy-hexadeca-(2E,4E,6E,10Z)-tetraenoate + H+ + NADPH => 8(S)-hydroxy-hexadeca-(2E,6E,10Z)-trienoate + NADP+  (mitochondria)
   Genes: V3C99_011015
   Evidence: PMID 11356170

21. MAR01219, EC 4.2.1.17
   3(S),8(S)-dihydroxy-(6E,10Z)-hexadecadienoate <=> 8(S)-hydroxy-hexadeca-(2E,6E,10Z)-trienoate + H2O  (mitochondria)
   Genes: V3C99_005832
   Evidence: PMID 11356170

22. MAR01220, EC 1.1.1.35, 1.1.1.211
   3(S),8(S)-dihydroxy-(6E,10Z)-hexadecadienoate + NAD+ <=> 3-oxo-8(S)-hydroxy-hexadeca-(6E,10Z)-dienoate + H+ + NADH  (mitochondria)
   Genes: (V3C99_014647 or V3C99_018939) and V3C99_005832 and V3C99_009075
   Evidence: PMID 11356170